Purine metabolism - Pseudomonas anuradhapurensis
KEGG pathway panh00230
Organism: Pseudomonas anuradhapurensis (Prokaryotes > Bacteria > other Gammaproteobacteria > Pseudomonas)
Projected from a reference pathway through KEGG orthologs, so not all of it need apply to this organism.
Class: Metabolism > Nucleotide metabolism

De novo purine biosynthesis, PRPP + glutamine => IMP (module M00048, complete in this genome):
1. 5-Phospho-alpha-D-ribose 1-diphosphate + L-Glutamine => 5-Phosphoribosylamine. 5-Phosphoribosylamine + Diphosphate + L-Glutamate <=> L-Glutamine + 5-Phospho-alpha-D-ribose 1-diphosphate + H2O (R01072, EC 2.4.2.14). Catalysed by amidophosphoribosyltransferase: purF (HU763_007930).
2. 5-Phosphoribosylamine => 5'-Phosphoribosylglycinamide. ATP + 5-Phosphoribosylamine + Glycine <=> ADP + Orthophosphate + 5'-Phosphoribosylglycinamide (R04144, EC 6.3.4.13). Catalysed by phosphoribosylamine---glycine ligase: purD (HU763_021585).
3. 5'-Phosphoribosylglycinamide => 5'-Phosphoribosyl-N-formylglycinamide. 10-Formyltetrahydrofolate + 5'-Phosphoribosylglycinamide <=> Tetrahydrofolate + 5'-Phosphoribosyl-N-formylglycinamide (R04325, EC 2.1.2.2). Catalysed by phosphoribosylglycinamide formyltransferase 1: purN (HU763_006250). Alternatively: Formate + ATP + 5'-Phosphoribosylglycinamide <=> ADP + Orthophosphate + 5'-Phosphoribosyl-N-formylglycinamide (R06974, EC 6.3.1.21). Catalysed by phosphoribosylglycinamide formyltransferase 2: purT (HU763_005440).
4. 5'-Phosphoribosyl-N-formylglycinamide => 2-(Formamido)-N1-(5'-phosphoribosyl)acetamidine. ATP + 5'-Phosphoribosyl-N-formylglycinamide + L-Glutamine + H2O <=> ADP + Orthophosphate + 2-(Formamido)-N1-(5'-phosphoribosyl)acetamidine + L-Glutamate (R04463, EC 6.3.5.3). Catalysed by phosphoribosylformylglycinamidine synthase: purL (HU763_005305).
5. 2-(Formamido)-N1-(5'-phosphoribosyl)acetamidine => Aminoimidazole ribotide. ATP + 2-(Formamido)-N1-(5'-phosphoribosyl)acetamidine <=> ADP + Orthophosphate + Aminoimidazole ribotide (R04208, EC 6.3.3.1). Catalysed by phosphoribosylformylglycinamidine cyclo-ligase: purM (HU763_006255).
6. Aminoimidazole ribotide => 5-Carboxyamino-1-(5-phospho-D-ribosyl)imidazole. ATP + Aminoimidazole ribotide + HCO3- <=> ADP + Orthophosphate + 5-Carboxyamino-1-(5-phospho-D-ribosyl)imidazole (R07404, EC 6.3.4.18). Catalysed by 5-(carboxyamino)imidazole ribonucleotide synthase: HU763_024260.
7. 5-Carboxyamino-1-(5-phospho-D-ribosyl)imidazole <=> 1-(5-Phospho-D-ribosyl)-5-amino-4-imidazolecarboxylate (R07405, EC 5.4.99.18). Catalysed by 5-(carboxyamino)imidazole ribonucleotide mutase: purE (HU763_024265).
8. 1-(5-Phospho-D-ribosyl)-5-amino-4-imidazolecarboxylate <=> 1-(5'-Phosphoribosyl)-5-amino-4-(N-succinocarboxamide)-imidazole. ATP + 1-(5-Phospho-D-ribosyl)-5-amino-4-imidazolecarboxylate + L-Aspartate <=> ADP + Orthophosphate + 1-(5'-Phosphoribosyl)-5-amino-4-(N-succinocarboxamide)-imidazole (R04591, EC 6.3.2.6). Catalysed by phosphoribosylaminoimidazole-succinocarboxamide synthase: HU763_018095.
9. 1-(5'-Phosphoribosyl)-5-amino-4-(N-succinocarboxamide)-imidazole <=> 1-(5'-Phosphoribosyl)-5-amino-4-imidazolecarboxamide. 1-(5'-Phosphoribosyl)-5-amino-4-(N-succinocarboxamide)-imidazole <=> Fumarate + 1-(5'-Phosphoribosyl)-5-amino-4-imidazolecarboxamide (R04559, EC 4.3.2.2). Catalysed by adenylosuccinate lyase: purB (HU763_015435).
10. 1-(5'-Phosphoribosyl)-5-amino-4-imidazolecarboxamide => 1-(5'-Phosphoribosyl)-5-formamido-4-imidazolecarboxamide. 10-Formyltetrahydrofolate + 1-(5'-Phosphoribosyl)-5-amino-4-imidazolecarboxamide <=> Tetrahydrofolate + 1-(5'-Phosphoribosyl)-5-formamido-4-imidazolecarboxamide (R04560, EC 2.1.2.3). Catalysed by phosphoribosylaminoimidazolecarboxamide formyltransferase / IMP cyclohydrolase: purH (HU763_021580).
11. 1-(5'-Phosphoribosyl)-5-formamido-4-imidazolecarboxamide <=> IMP. IMP + H2O <=> 1-(5'-Phosphoribosyl)-5-formamido-4-imidazolecarboxamide (R01127, EC 3.5.4.10). Catalysed by phosphoribosylaminoimidazolecarboxamide formyltransferase / IMP cyclohydrolase: purH.

Adenine ribonucleotide degradation, AMP => Urate (module M00958, complete in this genome):
1. AMP => IMP. Reaction R00181. No gene is listed for this step.
2. IMP => Inosine. IMP + H2O <=> Inosine + Orthophosphate (R01126, EC 3.1.3.5, 3.1.3.-). Catalysed by 5'-nucleotidase: HU763_014560; 5'/3'-nucleotidase: surE (HU763_005970); GMP/IMP 5'-nucleotidase: yrfG (HU763_001195).
3. From the substrate of step 1: AMP => Adenosine. AMP + H2O <=> Adenosine + Orthophosphate (R00183, EC 3.1.3.5). Catalysed by 5'-nucleotidase: HU763_014560; 5'/3'-nucleotidase: surE.
4. Adenosine => Inosine. Adenosine + H2O <=> Inosine + Ammonia (R01560, EC 3.5.4.4). Catalysed by purine-nucleoside/S-methyl-5'-thioadenosine phosphorylase / adenosine deaminase: pgeF (HU763_003300).
5. Inosine <=> Hypoxanthine. Inosine + Orthophosphate <=> Hypoxanthine + alpha-D-Ribose 1-phosphate (R01863, EC 2.4.2.1). Catalysed by purine-nucleoside/S-methyl-5'-thioadenosine phosphorylase / adenosine deaminase: pgeF; purine/pyrimidine-nucleoside phosphorylase: HU763_016460.
6. Hypoxanthine => Xanthine. Hypoxanthine + NAD+ + H2O <=> Xanthine + NADH + H+ (R01768, EC 1.17.1.4). Catalysed by xanthine dehydrogenase small subunit: xdhA (HU763_016615); xanthine dehydrogenase large subunit: xdhB (HU763_016620).
7. Xanthine => Urate. Xanthine + NAD+ + H2O <=> Urate + NADH + H+ (R02103, EC 1.17.1.4). Catalysed by xanthine dehydrogenase small subunit: xdhA; xanthine dehydrogenase large subunit: xdhB.

Guanine ribonucleotide biosynthesis, IMP => GDP,GTP (module M00050, complete in this genome):
1. IMP => Xanthosine 5'-phosphate. IMP + NAD+ + H2O <=> Xanthosine 5'-phosphate + NADH + H+ (R01130, EC 1.1.1.205). Catalysed by IMP dehydrogenase: guaB (HU763_005185).
2. Xanthosine 5'-phosphate => GMP. ATP + Xanthosine 5'-phosphate + Ammonia <=> AMP + Diphosphate + GMP (R01230, EC 6.3.5.2). Catalysed by GMP synthase (glutamine-hydrolysing): guaA (HU763_005190). Alternatively: ATP + Xanthosine 5'-phosphate + L-Glutamine + H2O <=> AMP + Diphosphate + GMP + L-Glutamate (R01231, EC 6.3.5.2). Catalysed by GMP synthase (glutamine-hydrolysing): guaA.
3. GMP <=> GDP. ATP + GMP <=> ADP + GDP (R00332, EC 2.7.4.8). Catalysed by guanylate kinase: gmk (HU763_024070).
4. GDP <=> GTP. ATP + GDP <=> ADP + GTP (R00330, EC 2.7.4.6). Catalysed by nucleoside-diphosphate kinase: ndk (HU763_004485).

Adenine ribonucleotide biosynthesis, IMP => ADP,ATP (module M00049, complete in this genome):
1. IMP => N6-(1,2-Dicarboxyethyl)-AMP. GTP + IMP + L-Aspartate <=> GDP + Orthophosphate + N6-(1,2-Dicarboxyethyl)-AMP (R01135, EC 6.3.4.4). Catalysed by adenylosuccinate synthase: HU763_021895.
2. N6-(1,2-Dicarboxyethyl)-AMP => AMP. N6-(1,2-Dicarboxyethyl)-AMP <=> Fumarate + AMP (R01083, EC 4.3.2.2). Catalysed by adenylosuccinate lyase: purB.
3. AMP <=> ADP. ATP + AMP <=> 2 ADP (R00127, EC 2.7.4.3). Catalysed by adenylate kinase: adk (HU763_005665).
4. ADP <=> ATP. ATP + NDP <=> ADP + Nucleoside triphosphate (R00331, EC 2.7.4.6). Catalysed by nucleoside-diphosphate kinase: ndk.

Deoxyribonucleotide biosynthesis, ADP/GDP/CDP/UDP => dATP/dGTP/dCTP/dUTP (module M00053, complete in this genome):
1. ADP => dADP. dADP + Thioredoxin disulfide + H2O <=> Thioredoxin + ADP (R02017, EC 1.17.4.1). Catalysed by ribonucleoside-diphosphate reductase alpha chain: HU763_018395; ribonucleoside-diphosphate reductase beta chain: HU763_018400.
2. dADP <=> dATP. ATP + dADP <=> ADP + dATP (R01137, EC 2.7.4.6). Catalysed by nucleoside-diphosphate kinase: ndk.
3. New starting compound: GDP => dGDP. dGDP + Thioredoxin disulfide + H2O <=> GDP + Thioredoxin (R02019, EC 1.17.4.1). Catalysed by ribonucleoside-diphosphate reductase alpha chain: HU763_018395; ribonucleoside-diphosphate reductase beta chain: HU763_018400.
4. dGDP <=> dGTP. ATP + dGDP <=> ADP + dGTP (R01857, EC 2.7.4.6). Catalysed by nucleoside-diphosphate kinase: ndk.
5. New starting compound: CDP => dCDP. dCDP + Thioredoxin disulfide + H2O <=> Thioredoxin + CDP (R02024, EC 1.17.4.1). Catalysed by ribonucleoside-diphosphate reductase alpha chain: HU763_018395; ribonucleoside-diphosphate reductase beta chain: HU763_018400.
6. dCDP => dCTP. ATP + dCDP <=> ADP + dCTP (R02326, EC 2.7.4.6). Catalysed by nucleoside-diphosphate kinase: ndk.
7. New starting compound: UDP => dUDP. dUDP + Thioredoxin disulfide + H2O <=> Thioredoxin + UDP (R02018, EC 1.17.4.1). Catalysed by ribonucleoside-diphosphate reductase alpha chain: HU763_018395; ribonucleoside-diphosphate reductase beta chain: HU763_018400.
8. dUDP => dUTP. ATP + dUDP <=> ADP + dUTP (R02331, EC 2.7.4.6). Catalysed by nucleoside-diphosphate kinase: ndk.

Guanine ribonucleotide degradation, GMP => Urate (module M00959, complete in this genome):
1. GMP => Guanosine. GMP + H2O <=> Guanosine + Orthophosphate (R01227, EC 3.1.3.5, 3.1.3.-). Catalysed by 5'-nucleotidase: HU763_014560; 5'/3'-nucleotidase: surE; GMP/IMP 5'-nucleotidase: yrfG.
2. Guanosine <=> Guanine. Guanosine + Orthophosphate <=> Guanine + alpha-D-Ribose 1-phosphate (R02147, EC 2.4.2.1). Catalysed by purine-nucleoside/S-methyl-5'-thioadenosine phosphorylase / adenosine deaminase: pgeF; purine/pyrimidine-nucleoside phosphorylase: HU763_016460.
3. Guanine => Xanthine. Guanine + H2O <=> Xanthine + Ammonia (R01676, EC 3.5.4.3). Catalysed by guanine deaminase: guaD (HU763_016630).
4. Xanthine => Urate. Reaction R02103 (xdhA, xdhB), as in step 7 of module M00958.

Purine degradation, xanthine => urea (module M00546, partly present):
1. Xanthine => Urate. Reaction R02103 (xdhA, xdhB), as in step 7 of module M00958.
2. Urate => 5-Hydroxyisourate. Reaction R02106 or R09514. No gene is listed for this step.
3. 5-Hydroxyisourate => 5-Hydroxy-2-oxo-4-ureido-2,5-dihydro-1H-imidazole-5-carboxylate. 5-Hydroxyisourate + H2O <=> 5-Hydroxy-2-oxo-4-ureido-2,5-dihydro-1H-imidazole-5-carboxylate (R06601, EC 3.5.2.17). Catalysed by 5-hydroxyisourate hydrolase: uraH (HU763_016645).
4. 5-Hydroxy-2-oxo-4-ureido-2,5-dihydro-1H-imidazole-5-carboxylate => (S)-Allantoin. 5-Hydroxy-2-oxo-4-ureido-2,5-dihydro-1H-imidazole-5-carboxylate <=> (S)-Allantoin + CO2 (R06604, EC 4.1.1.97). Catalysed by 2-oxo-4-hydroxy-4-carboxy-5-ureidoimidazoline decarboxylase: uraD (HU763_016655).
5. (S)-Allantoin <=> Allantoate. (S)-Allantoin + H2O <=> Allantoate (R02425, EC 3.5.2.5). Catalysed by allantoinase: puuE (HU763_016650).
6. Allantoate <=> Urea. Reaction R02422. No gene is listed for this step.

Further reactions:
D-Ribose 5-phosphate => 5-Phospho-alpha-D-ribose 1-diphosphate. ATP + D-Ribose 5-phosphate <=> AMP + 5-Phospho-alpha-D-ribose 1-diphosphate (R01049, EC 2.7.6.1). Catalysed by ribose-phosphate pyrophosphokinase: HU763_003880, prs (HU763_011165).
1-(5'-Phosphoribosyl)-5-amino-4-imidazolecarboxamide <=> 5-Amino-4-imidazolecarboxyamide. 1-(5'-Phosphoribosyl)-5-amino-4-imidazolecarboxamide + Diphosphate <=> 5-Amino-4-imidazolecarboxyamide + 5-Phospho-alpha-D-ribose 1-diphosphate (R04378, EC 2.4.2.7). Catalysed by adenine phosphoribosyltransferase: HU763_016545.
AMP => Adenine. AMP + H2O <=> Adenine + D-Ribose 5-phosphate (R00182, EC 3.2.2.4). Catalysed by AMP nucleosidase: amn (HU763_021370); pyrimidine/purine-5'-nucleotide nucleosidase: ppnN (HU763_010665).
Adenine => Hypoxanthine. Adenine + H2O <=> Hypoxanthine + Ammonia (R01244, EC 3.5.4.2). Catalysed by adenine deaminase: HU763_003105, HU763_014075.
Hypoxanthine => IMP. IMP + Diphosphate <=> Hypoxanthine + 5-Phospho-alpha-D-ribose 1-diphosphate (R01132, EC 2.4.2.8). Catalysed by hypoxanthine phosphoribosyltransferase: HU763_003980.
dAMP <=> dADP. ATP + dAMP <=> ADP + dADP (R01547, EC 2.7.4.3). Catalysed by adenylate kinase: adk.
dAMP <=> Deoxyadenosine. dAMP + H2O <=> Deoxyadenosine + Orthophosphate (R02088, EC 3.1.3.5). Catalysed by 5'-nucleotidase: HU763_014560; 5'/3'-nucleotidase: surE.
AMP <=> Adenine. AMP + Diphosphate <=> Adenine + 5-Phospho-alpha-D-ribose 1-diphosphate (R00190, EC 2.4.2.7). Catalysed by adenine phosphoribosyltransferase: HU763_016545.
Adenosine <=> Adenine. Adenosine + Orthophosphate <=> Adenine + alpha-D-Ribose 1-phosphate (R01561, EC 2.4.2.1). Catalysed by purine-nucleoside/S-methyl-5'-thioadenosine phosphorylase / adenosine deaminase: pgeF; purine/pyrimidine-nucleoside phosphorylase: HU763_016460.
Xanthine => Xanthosine 5'-phosphate. Xanthosine 5'-phosphate + Diphosphate <=> Xanthine + 5-Phospho-alpha-D-ribose 1-diphosphate (R02142, EC 2.4.2.22, 2.4.2.8). Catalysed by hypoxanthine phosphoribosyltransferase: HU763_003980; xanthine phosphoribosyltransferase: HU763_023915.
Xanthosine 5'-phosphate => Xanthosine. Xanthosine 5'-phosphate + H2O <=> Xanthosine + Orthophosphate (R02719, EC 3.1.3.5). Catalysed by 5'-nucleotidase: HU763_014560; 5'/3'-nucleotidase: surE.
Xanthosine <=> Xanthine. Xanthosine + Orthophosphate <=> Xanthine + alpha-D-Ribose 1-phosphate (R02297, EC 2.4.2.1). Catalysed by purine/pyrimidine-nucleoside phosphorylase: HU763_016460.
(S)-Allantoin <=> (R)(-)-Allantoin (R03925, EC 5.1.99.3). Catalysed by allantoin racemase: HU763_016760.
(S)-Ureidoglycine => (S)-Ureidoglycolate. (S)-Ureidoglycine + H2O <=> (S)-Ureidoglycolate + Ammonia (R05554, EC 3.5.3.26). Catalysed by (S)-ureidoglycine aminohydrolase: HU763_013210.
(S)-Ureidoglycolate <=> Urea + Glyoxylate. (S)-Ureidoglycolate <=> Glyoxylate + Urea (R00776, EC 4.3.2.3). Catalysed by ureidoglycolate lyase: HU763_016660.
Urea => HCO3- + Ammonia. Urea + 2 H2O <=> HCO3- + 2 Ammonia (R13420, EC 3.5.1.5). Catalysed by urease subunit alpha: ureC (HU763_011305); urease subunit beta: HU763_011300; urease subunit gamma: HU763_011295.
Carbamoyl phosphate => HCO3- + Ammonia. ATP + Ammonia + HCO3- <=> ADP + Carbamoyl phosphate + H2O (R00150, EC 2.7.2.2). Catalysed by carbamate kinase: arcC (HU763_005025).
P1,P4-Bis(5'-adenosyl)tetraphosphate => ADP. P1,P4-Bis(5'-adenosyl)tetraphosphate + H2O <=> 2 ADP (R00125, EC 3.6.1.41). Catalysed by bis(5'-nucleosyl)-tetraphosphatase (symmetrical): HU763_001935.
ATP => AMP. ATP + H2O <=> AMP + Diphosphate (R00087, EC 3.6.1.9). Catalysed by nucleoside triphosphate diphosphatase: mazG (HU763_006230).
ATP => 3',5'-Cyclic AMP. ATP <=> 3',5'-Cyclic AMP + Diphosphate (R00089, EC 4.6.1.1). Catalysed by adenylate cyclase, class 1: HU763_023680.
3',5'-Cyclic AMP => AMP. 3',5'-Cyclic AMP + H2O <=> AMP (R00191, EC 3.1.4.53). Catalysed by 3',5'-cyclic-AMP phosphodiesterase: cpdA (HU763_022035).
Guanine => GMP. GMP + Diphosphate <=> Guanine + 5-Phospho-alpha-D-ribose 1-diphosphate (R01229, EC 2.4.2.22, 2.4.2.8). Catalysed by hypoxanthine phosphoribosyltransferase: HU763_003980; xanthine phosphoribosyltransferase: HU763_023915.
dGTP => dGMP. dGTP + H2O <=> dGMP + Diphosphate (R01855, EC 3.6.1.-). Catalysed by XTP/dITP diphosphohydrolase: rdgB (HU763_023025).
dGMP <=> Deoxyguanosine. dGMP + H2O <=> Deoxyguanosine + Orthophosphate (R01968, EC 3.1.3.5). Catalysed by 5'-nucleotidase: HU763_014560; 5'/3'-nucleotidase: surE.
dGMP <=> dGDP. ATP + dGMP <=> ADP + dGDP (R02090, EC 2.7.4.8). Catalysed by guanylate kinase: gmk.
N6-Succino-2-amino-2'-deoxyadenylate => dZMP. N6-Succino-2-amino-2'-deoxyadenylate <=> dZMP + Fumarate (R12851, EC 4.3.2.2). Catalysed by adenylosuccinate lyase: purB.
dZMP => dZDP. dZMP + ATP <=> dZDP + ADP (R12852, EC 2.7.4.8). Catalysed by guanylate kinase: gmk.
dZDP => dZTP. dZDP + ATP <=> dZTP + ADP (R12853, EC 2.7.4.6). Catalysed by nucleoside-diphosphate kinase: ndk.
dGTP => Deoxyguanosine. dGTP + H2O <=> Deoxyguanosine + Triphosphate (R01856, EC 3.1.5.1). Catalysed by dGTPase: HU763_008500.
GTP => GMP. GTP + H2O <=> GMP + Diphosphate (R00426, EC 3.6.1.9). Catalysed by nucleoside triphosphate diphosphatase: mazG.
GTP => Guanosine 3'-diphosphate 5'-triphosphate. ATP + GTP <=> AMP + Guanosine 3'-diphosphate 5'-triphosphate (R00429, EC 2.7.6.5). Catalysed by GTP pyrophosphokinase: relA (HU763_006225); GTP diphosphokinase / guanosine-3',5'-bis(diphosphate) 3'-diphosphatase: spoT (HU763_024100).
Guanosine 3'-diphosphate 5'-triphosphate <=> Guanosine 3',5'-bis(diphosphate). Guanosine 3'-diphosphate 5'-triphosphate + H2O <=> Guanosine 3',5'-bis(diphosphate) + Orthophosphate (R03409, EC 3.6.1.11, 3.6.1.40). Catalysed by exopolyphosphatase / guanosine-5'-triphosphate,3'-diphosphate pyrophosphatase: ppx (HU763_023650).
Guanosine 3',5'-bis(diphosphate) <=> GDP. Guanosine 3',5'-bis(diphosphate) + H2O <=> GDP + Diphosphate (R00336, EC 3.1.7.2). Catalysed by GTP diphosphokinase / guanosine-3',5'-bis(diphosphate) 3'-diphosphatase: spoT.
GTP => 3',5'-Cyclic GMP. GTP <=> 3',5'-Cyclic GMP + Diphosphate (R00434, EC 4.6.1.1). Catalysed by adenylate cyclase, class 1: HU763_023680.
IDP <=> ITP. ATP + IDP <=> ADP + ITP (R00722, EC 2.7.4.6). Catalysed by nucleoside-diphosphate kinase: ndk.
ITP => IMP. ITP + H2O <=> IMP + Diphosphate (R00720, EC 3.6.1.66). Catalysed by XTP/dITP diphosphohydrolase: rdgB; nucleoside triphosphate diphosphatase: mazG.
ADP-ribose => D-Ribose 5-phosphate. ADP-ribose + H2O <=> AMP + D-Ribose 5-phosphate (R01054, EC 3.6.1.13, 3.6.1.-). Catalysed by ADP-ribose diphosphatase: HU763_022045; ADP compounds hydrolase: nudE (HU763_001200).
alpha-D-Ribose 1-phosphate <=> D-Ribose 5-phosphate (R01057, EC 5.4.2.2). Catalysed by phosphoglucomutase: pgm (HU763_013415); phosphomannomutase / phosphoglucomutase: HU763_024020.
XTP => Xanthosine 5'-phosphate. XTP + H2O <=> Xanthosine 5'-phosphate + Diphosphate (R02720, EC 3.6.1.66). Catalysed by XTP/dITP diphosphohydrolase: rdgB.
dIDP <=> dITP. ATP + dIDP <=> ADP + dITP (R03530, EC 2.7.4.6). Catalysed by nucleoside-diphosphate kinase: ndk.
dITP => 2'-Deoxyinosine 5'-phosphate. dITP + H2O <=> 2'-Deoxyinosine 5'-phosphate + Diphosphate (R03531, EC 3.6.1.66). Catalysed by XTP/dITP diphosphohydrolase: rdgB.
3'-AMP => Adenosine. 3'-AMP + H2O <=> Adenosine + Orthophosphate (R01562, EC 3.1.3.6). Catalysed by 5'/3'-nucleotidase: surE.
Guanosine 3'-phosphate => Guanosine. Guanosine 3'-phosphate + H2O <=> Guanosine + Orthophosphate (R02148, EC 3.1.3.6). Catalysed by 5'/3'-nucleotidase: surE.
Sulfate => Adenylyl sulfate. ATP + Sulfate <=> Diphosphate + Adenylyl sulfate (R00529, EC 2.7.7.4). Catalysed by bifunctional enzyme CysN/CysC: cysN (HU763_020230); sulfate adenylyltransferase subunit 2: cysD (HU763_020235).
Adenylyl sulfate => 3'-Phosphoadenylyl sulfate. ATP + Adenylyl sulfate <=> ADP + 3'-Phosphoadenylyl sulfate (R00509, EC 2.7.1.25). Catalysed by adenylylsulfate kinase: cysC (HU763_010660); bifunctional enzyme CysN/CysC: cysN.

Modules complete in this genome:
De novo purine biosynthesis, PRPP + glutamine => IMP (M00048)
Adenine ribonucleotide biosynthesis, IMP => ADP,ATP (M00049)
Guanine ribonucleotide biosynthesis, IMP => GDP,GTP (M00050)
Deoxyribonucleotide biosynthesis, ADP/GDP/CDP/UDP => dATP/dGTP/dCTP/dUTP (M00053)
PRPP biosynthesis, ribose-5P => PRPP (M00005)
Guanine ribonucleotide degradation, GMP => Urate (M00959)
Adenine ribonucleotide degradation, AMP => Urate (M00958)
